Pentose phosphate pathway in Thermovenabulum gondwanense R270
Subsystem of EMBL GEMs Thermovenabulum gondwanense R270, a genome-scale metabolic model of Thermovenabulum gondwanense R270. It holds 9 reactions and 9 genes.
The model file names no subsystems; reactions are grouped by the subsystem or pathway that their identifiers have in BiGG, VMH, KEGG or MetaCyc, so a group may be only a fragment of its pathway.

1. 2-dehydro-3-deoxy-phosphogluconate aldolase (EDA), EC 4.1.2.55
   2-Dehydro-3-deoxy-D-gluconate 6-phosphate -> Glyceraldehyde 3-phosphate + Pyruvate  (cytosol)
   Genes: WP_068747521.1

2. Transaldolase (TALA), EC 2.2.1.2
   Glyceraldehyde 3-phosphate + Sedoheptulose 7-phosphate <-> D-Erythrose 4-phosphate + D-Fructose 6-phosphate  (cytosol)
   Genes: WP_068748831.1

3. Sedoheptulose 1,7-bisphosphate D-glyceraldehyde-3-phosphate-lyase (FBA3), EC 4.1.2.13
   Sedoheptulose 1,7-bisphosphate <-> Dihydroxyacetone phosphate + D-Erythrose 4-phosphate  (cytosol)
   Genes: WP_068747889.1

4. Transketolase (TKT2), EC 2.2.1.1
   D-Erythrose 4-phosphate + D-Xylulose 5-phosphate <-> D-Fructose 6-phosphate + Glyceraldehyde 3-phosphate  (cytosol)
   Genes: WP_068748832.1 and WP_068748847.1

5. Transketolase (TKT1), EC 2.2.1.1
   Alpha-D-Ribose 5-phosphate + D-Xylulose 5-phosphate <-> Glyceraldehyde 3-phosphate + Sedoheptulose 7-phosphate  (cytosol)
   Genes: WP_068748832.1 and WP_068748847.1

6. Phosphofructokinase (s7p) (PFK_3), EC 2.7.1.11
   ATP + Sedoheptulose 7-phosphate -> ADP + H+ + Sedoheptulose 1,7-bisphosphate  (cytosol)
   Genes: WP_068747643.1

7. Sedoheptulose-bisphosphatase (SBP), EC 3.1.3.37
   H2O + Sedoheptulose 1,7-bisphosphate -> Phosphate + Sedoheptulose 7-phosphate  (cytosol)
   Genes: WP_068748394.1

8. Ribose-5-phosphate isomerase (RPI), EC 5.3.1.6
   Alpha-D-Ribose 5-phosphate <-> D-Ribulose 5-phosphate  (cytosol)
   Genes: WP_068748757.1

9. Ribulose 5-phosphate 3-epimerase (RPE), EC 5.1.3.1
   D-Ribulose 5-phosphate <-> D-Xylulose 5-phosphate  (cytosol)
   Genes: WP_068748207.1

Genes: WP_068747521.1, WP_068747889.1, WP_068747643.1, WP_068748207.1, WP_068748757.1, WP_068748394.1, WP_068748831.1, WP_068748832.1, WP_068748847.1